A KEGG organism pathway
Organism: Lysobacter yananisis (Prokaryotes > Bacteria > other Gammaproteobacteria > Lysobacter)
Projected from a reference pathway through KEGG orthologs, so not all of it need apply to this organism.

Reactions:
Long-chain acyl-CoA + Primary alcohol => Wax ester. Long-chain acyl-CoA + Long-chain alcohol <=> CoA + Wax ester (R13459, EC 2.3.1.75). Catalysed by wax synthase / diacylglycerol O-acyltransferase: RDV84_19180.
Long-chain acyl-CoA => Long-chain alcohol. Long-chain acyl-CoA + 2 NADPH + 2 H+ <=> Long-chain alcohol + 2 NADP+ + CoA (R10104, EC 1.2.1.84). Catalysed by alcohol-forming fatty acyl-CoA reductase: RDV84_17490.

This pathway is Cutin, suberine and wax biosynthesis - Lysobacter yananisis.
KEGG pathway lya00073
Class: Metabolism > Lipid metabolism
